Pathway: Acarbose and validamycin biosynthesis - Shewanella amazonensis
KEGG pathway saz00525
Organism: Shewanella amazonensis (Prokaryotes > Bacteria > other Gammaproteobacteria > Shewanella)
Genes are placed on KEGG's reference pathway by orthology. The organism may not use every step.
Class: Metabolism > Biosynthesis of other secondary metabolites

Reactions
* D-Glucose 1-phosphate => dTDP-glucose. dTTP + D-Glucose 1-phosphate <=> Diphosphate + dTDP-glucose (R02328, EC 2.7.7.24). Catalysed by glucose-1-phosphate thymidylyltransferase: Sama_2240.
* dTDP-glucose => dTDP-4-oxo-6-deoxy-D-glucose. dTDP-glucose <=> dTDP-4-oxo-6-deoxy-D-glucose + H2O (R06513, EC 4.2.1.46). Catalysed by dTDP-glucose 4,6-dehydratase: Sama_2242.
